MapMan bin: Lipid metabolism > fatty acid biosynthesis > endoplasmic reticulum-localized fatty acid elongase (FAE) system
Species: Vanilla planifolia
Database: MapMan bin assignment (PLAZA 5.0)
Identifier: 5.1.6
Parent bin: Lipid metabolism > fatty acid biosynthesis
Child terms with annotated genes: Lipid metabolism > fatty acid biosynthesis > endoplasmic reticulum-localized fatty acid elongase (FAE) system > fatty acid elongation complex (27); Lipid metabolism > fatty acid biosynthesis > endoplasmic reticulum-localized fatty acid elongase (FAE) system > very long chain fatty acid elongation (1)

Lipid metabolism > fatty acid biosynthesis > endoplasmic reticulum-localized fatty acid elongase (FAE) system > fatty acid elongation complex (27):
HPP92_000670, HPP92_014310, HPP92_023407, HPP92_019051, HPP92_020339, HPP92_001277, HPP92_009114, HPP92_024534, HPP92_019627, HPP92_016571, HPP92_008094, HPP92_023409, HPP92_021295, HPP92_020934, HPP92_020957, HPP92_008548, HPP92_002796, HPP92_008003, HPP92_007672, HPP92_005126, HPP92_005168, HPP92_004069, HPP92_008095, HPP92_006137, HPP92_016592,
HPP92_004119, HPP92_008665

Lipid metabolism > fatty acid biosynthesis > endoplasmic reticulum-localized fatty acid elongase (FAE) system > very long chain fatty acid elongation (1):
HPP92_013196
